D-glucarate degradation in Kribbella voronezhensis

Class: Carbohydrate acid metabolism. Proteins placed by automatic annotation (unreviewed entries).

Sub-pathway: 2,5-dioxopentanoate from D-glucarate
Step 2 of 2: 5-dehydro-4-deoxyglucarate dehydratase (EC 4.2.1.41). Genes: EV138_2604 (A0A4R7TAI8)
  5-dehydro-4-deoxy-D-glucarate + H(+) = 2,5-dioxopentanoate + CO2 + H2O [RHEA:24608]
